Regulon: Peinf101Scf01368g01005 targets (part 5 of 6)
Species: Petunia inflata
Database: PlantRegMap
Method: promoter scan with the factor's binding motif, no further support

Genes with the motif in their promoter, continued:
Peinf101Scf02016g04030, Peinf101Scf02016g05010, Peinf101Scf02016g05027, Peinf101Scf02017g00017, Peinf101Scf02017g01029, Peinf101Scf02017g01057, Peinf101Scf02017g01058, Peinf101Scf02026g02019, Peinf101Scf02029g00030, Peinf101Scf02029g00031, Peinf101Scf02030g02017, Peinf101Scf02030g03017, Peinf101Scf02030g05004, Peinf101Scf02030g06002, Peinf101Scf02030g06003, Peinf101Scf02030g07014, Peinf101Scf02030g08002, Peinf101Scf02030g08034, Peinf101Scf02030g08043, Peinf101Scf02030g08045, Peinf101Scf02032g00009, Peinf101Scf02035g00038, Peinf101Scf02035g00041, Peinf101Scf02040g00020, Peinf101Scf02042g00017,
Peinf101Scf02042g00041, Peinf101Scf02042g00053, Peinf101Scf02046g00012, Peinf101Scf02048g00010, Peinf101Scf02054g00002, Peinf101Scf02055g00015, Peinf101Scf02059g00002, Peinf101Scf02061g00009, Peinf101Scf02062g00003, Peinf101Scf02063g00005, Peinf101Scf02073g00003, Peinf101Scf02073g00021, Peinf101Scf02073g01023, Peinf101Scf02073g02015, Peinf101Scf02073g02031, Peinf101Scf02075g00009, Peinf101Scf02085g00006, Peinf101Scf02086g00010, Peinf101Scf02086g00011, Peinf101Scf02089g00005, Peinf101Scf02092g00004, Peinf101Scf02092g00021, Peinf101Scf02092g01004, Peinf101Scf02092g02029, Peinf101Scf02092g02030,
Peinf101Scf02092g02032, Peinf101Scf02093g03009, Peinf101Scf02093g03017, Peinf101Scf02093g03024, Peinf101Scf02093g04015, Peinf101Scf02103g00005, Peinf101Scf02105g00007, Peinf101Scf02107g00024, Peinf101Scf02107g01013, Peinf101Scf02107g01016, Peinf101Scf02107g02046, Peinf101Scf02108g00009, Peinf101Scf02115g00019, Peinf101Scf02115g00032, Peinf101Scf02122g00023, Peinf101Scf02122g01022, Peinf101Scf02122g01026, Peinf101Scf02123g00004, Peinf101Scf02123g00022, Peinf101Scf02135g00019, Peinf101Scf02135g00022, Peinf101Scf02135g01011, Peinf101Scf02135g03018, Peinf101Scf02135g03027, Peinf101Scf02137g00056,
Peinf101Scf02138g00013, Peinf101Scf02138g01004, Peinf101Scf02138g01007, Peinf101Scf02138g01030, Peinf101Scf02138g02013, Peinf101Scf02138g02033, Peinf101Scf02138g02035, Peinf101Scf02138g03030, Peinf101Scf02138g03032, Peinf101Scf02138g03033, Peinf101Scf02138g03034, Peinf101Scf02138g03040, Peinf101Scf02141g00032, Peinf101Scf02141g00038, Peinf101Scf02141g00049, Peinf101Scf02148g00022, Peinf101Scf02148g00024, Peinf101Scf02148g01003, Peinf101Scf02154g00014, Peinf101Scf02154g01019, Peinf101Scf02160g00007, Peinf101Scf02160g00037, Peinf101Scf02160g00039, Peinf101Scf02160g01019, Peinf101Scf02160g01026,
Peinf101Scf02160g02012, Peinf101Scf02160g02013, Peinf101Scf02160g03002, Peinf101Scf02160g03024, Peinf101Scf02160g03027, Peinf101Scf02160g03029, Peinf101Scf02160g03031, Peinf101Scf02160g04027, Peinf101Scf02160g05037, Peinf101Scf02160g05055, Peinf101Scf02160g05057, Peinf101Scf02161g00044, Peinf101Scf02161g00045, Peinf101Scf02161g00048, Peinf101Scf02164g00012, Peinf101Scf02168g02015, Peinf101Scf02184g00001, Peinf101Scf02184g00012, Peinf101Scf02187g00002, Peinf101Scf02187g03027, Peinf101Scf02191g01002, Peinf101Scf02191g01017, Peinf101Scf02191g01049, Peinf101Scf02191g01052, Peinf101Scf02191g01068,
Peinf101Scf02191g01074, Peinf101Scf02191g01075, Peinf101Scf02194g00003, Peinf101Scf02194g02007, Peinf101Scf02194g02027, Peinf101Scf02197g00004, Peinf101Scf02197g00006, Peinf101Scf02199g01003, Peinf101Scf02199g01004, Peinf101Scf02200g00008, Peinf101Scf02204g02017, Peinf101Scf02205g00010, Peinf101Scf02206g00008, Peinf101Scf02206g01007, Peinf101Scf02206g02017, Peinf101Scf02206g05006, Peinf101Scf02206g05025, Peinf101Scf02206g06005, Peinf101Scf02210g00010, Peinf101Scf02215g00019, Peinf101Scf02215g01012, Peinf101Scf02215g01024, Peinf101Scf02216g00012, Peinf101Scf02217g00037, Peinf101Scf02217g00039,
Peinf101Scf02227t00002, Peinf101Scf02234g00025, Peinf101Scf02235g06007, Peinf101Scf02235g06008, Peinf101Scf02239g00012, Peinf101Scf02242g00014, Peinf101Scf02242g01029, Peinf101Scf02242g01030, Peinf101Scf02242g01031, Peinf101Scf02242g02044, Peinf101Scf02246g00022, Peinf101Scf02246g00023, Peinf101Scf02246g01003, Peinf101Scf02246g01012, Peinf101Scf02246g02002, Peinf101Scf02246g02020, Peinf101Scf02246g02023, Peinf101Scf02246g02027, Peinf101Scf02246g02030, Peinf101Scf02252g00013, Peinf101Scf02255g00020, Peinf101Scf02263g02014, Peinf101Scf02263g03002, Peinf101Scf02263g04023, Peinf101Scf02266g01028,
Peinf101Scf02266g01030, Peinf101Scf02279g00002, Peinf101Scf02279g00003, Peinf101Scf02279g00018, Peinf101Scf02279g01032, Peinf101Scf02279g02002, Peinf101Scf02279g02025, Peinf101Scf02279g03007, Peinf101Scf02279t03001, Peinf101Scf02288g00010, Peinf101Scf02288g02001, Peinf101Scf02288g05012, Peinf101Scf02292g01015, Peinf101Scf02292g02007, Peinf101Scf02292g03003, Peinf101Scf02311g00011, Peinf101Scf02312g00017, Peinf101Scf02312g00021, Peinf101Scf02312g01039, Peinf101Scf02312g01058, Peinf101Scf02312g03017, Peinf101Scf02312g03019, Peinf101Scf02312g04048, Peinf101Scf02312g04072, Peinf101Scf02317g00039,
Peinf101Scf02317t00001, Peinf101Scf02318g00010, Peinf101Scf02318g00043, Peinf101Scf02318g01038, Peinf101Scf02318g03015, Peinf101Scf02318g04017, Peinf101Scf02318g04031, Peinf101Scf02318g05028, Peinf101Scf02318g06027, Peinf101Scf02318g06037, Peinf101Scf02318g06044, Peinf101Scf02318g07041, Peinf101Scf02318g08005, Peinf101Scf02318g08026, Peinf101Scf02318g08037, Peinf101Scf02318g09007, Peinf101Scf02318g10003, Peinf101Scf02318g10006, Peinf101Scf02318g10034, Peinf101Scf02318g10038, Peinf101Scf02318g11021, Peinf101Scf02318g11054, Peinf101Scf02318g11055, Peinf101Scf02318g11061, Peinf101Scf02318g11067,
Peinf101Scf02318g11080, Peinf101Scf02318g11082, Peinf101Scf02318t02003, Peinf101Scf02320g00006, Peinf101Scf02321g00005, Peinf101Scf02326g00026, Peinf101Scf02326g01034, Peinf101Scf02326g01044, Peinf101Scf02326g03021, Peinf101Scf02332g01016, Peinf101Scf02332g02005, Peinf101Scf02332g03023, Peinf101Scf02332g04026, Peinf101Scf02334g00003, Peinf101Scf02339g01028, Peinf101Scf02339g03016, Peinf101Scf02339g03018, Peinf101Scf02339g04017, Peinf101Scf02339g04022, Peinf101Scf02339g05026, Peinf101Scf02339g07014, Peinf101Scf02339g08002, Peinf101Scf02339g08019, Peinf101Scf02339g09002, Peinf101Scf02339g09004,
Peinf101Scf02339g09019, Peinf101Scf02339g10033, Peinf101Scf02339t01001, Peinf101Scf02347g00018, Peinf101Scf02347g01023, Peinf101Scf02352g00022, Peinf101Scf02352g00027, Peinf101Scf02353g00019, Peinf101Scf02353g01032, Peinf101Scf02360g00012, Peinf101Scf02360g00022, Peinf101Scf02360g01055, Peinf101Scf02361g00021, Peinf101Scf02361g00027, Peinf101Scf02361g00034, Peinf101Scf02361g01006, Peinf101Scf02361g01020, Peinf101Scf02361g01033, Peinf101Scf02361g01037, Peinf101Scf02361t00001, Peinf101Scf02365g00016, Peinf101Scf02365g00043, Peinf101Scf02365g00047, Peinf101Scf02367g00008, Peinf101Scf02368g00001,
Peinf101Scf02373g00004, Peinf101Scf02373g00006, Peinf101Scf02378g00001, Peinf101Scf02381g00005, Peinf101Scf02381g00013, Peinf101Scf02382g00003, Peinf101Scf02382g01006, Peinf101Scf02382g02013, Peinf101Scf02382g02031, Peinf101Scf02382g02035, Peinf101Scf02382g02043, Peinf101Scf02382g03027, Peinf101Scf02382g03040, Peinf101Scf02382g04013, Peinf101Scf02382g04037, Peinf101Scf02382g05043, Peinf101Scf02382g05048, Peinf101Scf02382g07046, Peinf101Scf02382g08028, Peinf101Scf02382g08042, Peinf101Scf02382g09059, Peinf101Scf02382g09065, Peinf101Scf02382g09079, Peinf101Scf02382g09089, Peinf101Scf02382g09103,
Peinf101Scf02392g01003, Peinf101Scf02393g02017, Peinf101Scf02395g00019, Peinf101Scf02395g00020, Peinf101Scf02395g00021, Peinf101Scf02395g00025, Peinf101Scf02395g01018, Peinf101Scf02395g02056, Peinf101Scf02395g03044, Peinf101Scf02395g03053, Peinf101Scf02395g03055, Peinf101Scf02395g03056, Peinf101Scf02395g03057, Peinf101Scf02410g00001, Peinf101Scf02415g00007, Peinf101Scf02418g00005, Peinf101Scf02422g01011, Peinf101Scf02423g00001, Peinf101Scf02424g00014, Peinf101Scf02424g00017, Peinf101Scf02426g00019, Peinf101Scf02432g00004, Peinf101Scf02432g02011, Peinf101Scf02432g02012, Peinf101Scf02432g02017,
Peinf101Scf02432g02018, Peinf101Scf02433g00009, Peinf101Scf02437g00016, Peinf101Scf02446g00022, Peinf101Scf02449g00001, Peinf101Scf02449g00009, Peinf101Scf02450g00001, Peinf101Scf02456g00014, Peinf101Scf02457g00020, Peinf101Scf02460g00008, Peinf101Scf02467g00011, Peinf101Scf02469g00011, Peinf101Scf02470g00018, Peinf101Scf02470g01030, Peinf101Scf02470t01001, Peinf101Scf02475g00014, Peinf101Scf02476g00019, Peinf101Scf02480g01010, Peinf101Scf02481g00001, Peinf101Scf02481g00008, Peinf101Scf02481g00044, Peinf101Scf02481g00052, Peinf101Scf02481g00059, Peinf101Scf02481g00066, Peinf101Scf02485g00005,
Peinf101Scf02485g01008, Peinf101Scf02496g00005, Peinf101Scf02496g00040, Peinf101Scf02496g00046, Peinf101Scf02496g00047, Peinf101Scf02501g01021, Peinf101Scf02502g01009, Peinf101Scf02502g02032, Peinf101Scf02502g02037, Peinf101Scf02502g03033, Peinf101Scf02502g04037, Peinf101Scf02506g00019, Peinf101Scf02506g00029, Peinf101Scf02507g00022, Peinf101Scf02507g00032, Peinf101Scf02512g00001, Peinf101Scf02513g00003, Peinf101Scf02514g00005, Peinf101Scf02518g00004, Peinf101Scf02518g00023, Peinf101Scf02518g00029, Peinf101Scf02522g00029, Peinf101Scf02534g03015, Peinf101Scf02536g00008, Peinf101Scf02537g00011,
Peinf101Scf02537g00026, Peinf101Scf02537g00027, Peinf101Scf02537g00028, Peinf101Scf02543g00008, Peinf101Scf02543g01012, Peinf101Scf02544g00007, Peinf101Scf02545g01024, Peinf101Scf02553g00005, Peinf101Scf02564g00005, Peinf101Scf02569g01004, Peinf101Scf02569g03020, Peinf101Scf02569g03023, Peinf101Scf02569g04007, Peinf101Scf02569g04026, Peinf101Scf02571g03017, Peinf101Scf02571g04007, Peinf101Scf02572g00002, Peinf101Scf02573g00022, Peinf101Scf02573g02006, Peinf101Scf02573g02027, Peinf101Scf02575g00010, Peinf101Scf02575g01004, Peinf101Scf02576g00029, Peinf101Scf02578g00002, Peinf101Scf02578g01014,
Peinf101Scf02578g02002, Peinf101Scf02582g00020, Peinf101Scf02582g00023, Peinf101Scf02583g00012, Peinf101Scf02591g00030, Peinf101Scf02591g00041, Peinf101Scf02591g00048, Peinf101Scf02593g00021, Peinf101Scf02593g01009, Peinf101Scf02593g01039, Peinf101Scf02602g01005, Peinf101Scf02602g02001, Peinf101Scf02602g02037, Peinf101Scf02604g00006, Peinf101Scf02607g00006, Peinf101Scf02610g00002, Peinf101Scf02612g01011, Peinf101Scf02616g00010, Peinf101Scf02616g00012, Peinf101Scf02621g00015, Peinf101Scf02621g01004, Peinf101Scf02621g01028, Peinf101Scf02621g01031, Peinf101Scf02625g00006, Peinf101Scf02628g00013,
Peinf101Scf02631g01010, Peinf101Scf02631g02011, Peinf101Scf02631g05035, Peinf101Scf02637g00004, Peinf101Scf02638g00005, Peinf101Scf02641g00025, Peinf101Scf02647g01018, Peinf101Scf02652g00073, Peinf101Scf02661g00018, Peinf101Scf02665g01020, Peinf101Scf02665g01031, Peinf101Scf02666g00012, Peinf101Scf02668g00001, Peinf101Scf02672g00006, Peinf101Scf02677g00011, Peinf101Scf02678g00021, Peinf101Scf02678g00028, Peinf101Scf02681g00005, Peinf101Scf02681g00006, Peinf101Scf02681g00018, Peinf101Scf02682g00038, Peinf101Scf02683g01002, Peinf101Scf02683g01009, Peinf101Scf02683g01017, Peinf101Scf02685g00008,
Peinf101Scf02685g00016, Peinf101Scf02685g02006, Peinf101Scf02685g02023, Peinf101Scf02686g00009, Peinf101Scf02686g00014, Peinf101Scf02687g00002, Peinf101Scf02687g00040, Peinf101Scf02687g00042, Peinf101Scf02687g00046, Peinf101Scf02689g00001, Peinf101Scf02689g00005, Peinf101Scf02689g01024, Peinf101Scf02692g00011, Peinf101Scf02695g01005, Peinf101Scf02695g02005, Peinf101Scf02695g02049, Peinf101Scf02695g02052, Peinf101Scf02698g00012, Peinf101Scf02698g01013, Peinf101Scf02701g00007, Peinf101Scf02701g01005, Peinf101Scf02701g01018, Peinf101Scf02706g00008, Peinf101Scf02706g02004, Peinf101Scf02707g00017,
Peinf101Scf02707g00022, Peinf101Scf02707g01004, Peinf101Scf02707g01025, Peinf101Scf02707g01028, Peinf101Scf02710g01028, Peinf101Scf02710g01044, Peinf101Scf02712g01014, Peinf101Scf02712g01016, Peinf101Scf02713g00002, Peinf101Scf02714g00031, Peinf101Scf02714g00032, Peinf101Scf02714g01043, Peinf101Scf02714g01051, Peinf101Scf02715g00023, Peinf101Scf02715g00034, Peinf101Scf02722g00004, Peinf101Scf02722g00024, Peinf101Scf02730g00026, Peinf101Scf02730g00028, Peinf101Scf02748g00002, Peinf101Scf02756g00029, Peinf101Scf02756g00030, Peinf101Scf02757g00027, Peinf101Scf02757g00030, Peinf101Scf02757g01041,
Peinf101Scf02757g02002, Peinf101Scf02757g02028, Peinf101Scf02757g02029, Peinf101Scf02757g02037, Peinf101Scf02757g02043, Peinf101Scf02757g02044, Peinf101Scf02757g02045, Peinf101Scf02757g03041, Peinf101Scf02757g03043, Peinf101Scf02757g03057, Peinf101Scf02758g00011, Peinf101Scf02758g00014, Peinf101Scf02758g00019, Peinf101Scf02759g01007, Peinf101Scf02760g00025, Peinf101Scf02764g00027, Peinf101Scf02768g00001, Peinf101Scf02768g00022, Peinf101Scf02768g00023, Peinf101Scf02770g01011, Peinf101Scf02774g00002, Peinf101Scf02774g01017, Peinf101Scf02774g01020, Peinf101Scf02774g01023, Peinf101Scf02778g00032,
Peinf101Scf02778g00053, Peinf101Scf02786g00008, Peinf101Scf02786g01029, Peinf101Scf02786g01030, Peinf101Scf02786g01039, Peinf101Scf02793g00017, Peinf101Scf02808g00014, Peinf101Scf02808g00015, Peinf101Scf02808g00016, Peinf101Scf02809g00013, Peinf101Scf02809g00016, Peinf101Scf02850g00004, Peinf101Scf02850g00009, Peinf101Scf02857g00010, Peinf101Scf02859g00007, Peinf101Scf02876g00023, Peinf101Scf02876g00048, Peinf101Scf02876g00055, Peinf101Scf02877g00019, Peinf101Scf02877g00029, Peinf101Scf02877g00034, Peinf101Scf02877g01039, Peinf101Scf02892g00022, Peinf101Scf02898g01017, Peinf101Scf02898g01024,
Peinf101Scf02918g01023, Peinf101Scf02918g01034, Peinf101Scf02918g01035, Peinf101Scf02918g01038, Peinf101Scf02920g00031, Peinf101Scf02920g00033, Peinf101Scf02920g02009, Peinf101Scf02920g02060, Peinf101Scf02920g02065, Peinf101Scf02924g00004, Peinf101Scf02929g00001, Peinf101Scf02932g00005, Peinf101Scf02933g00001, Peinf101Scf02935g00013, Peinf101Scf02935g00015, Peinf101Scf02936g00011, Peinf101Scf02941g00009, Peinf101Scf02970g00012, Peinf101Scf02972g00002, Peinf101Scf02974g00005, Peinf101Scf02974g01024, Peinf101Scf02974g01028, Peinf101Scf02974g02030, Peinf101Scf02974g02038, Peinf101Scf02974g04008,
Peinf101Scf02977g00002, Peinf101Scf02978g00001, Peinf101Scf02979g00021, Peinf101Scf02979g00022, Peinf101Scf02979g00023, Peinf101Scf02979g00032, Peinf101Scf02980g00008, Peinf101Scf02980g00009, Peinf101Scf02985g01015, Peinf101Scf03001g00011, Peinf101Scf03005g00004, Peinf101Scf03005g01015, Peinf101Scf03005g02014, Peinf101Scf03005g03011, Peinf101Scf03005g04018, Peinf101Scf03005g04028, Peinf101Scf03005g04029, Peinf101Scf03005g05004, Peinf101Scf03005g06010, Peinf101Scf03005g06013, Peinf101Scf03005g07026, Peinf101Scf03005g07037, Peinf101Scf03005g07049, Peinf101Scf03008g00004, Peinf101Scf03025g00022,
Peinf101Scf03026g00010, Peinf101Scf03027g00003, Peinf101Scf03029g00013, Peinf101Scf03029g01022, Peinf101Scf03029g01025, Peinf101Scf03034g00005, Peinf101Scf03038g00047, Peinf101Scf03038g00081, Peinf101Scf03038t00001, Peinf101Scf03039g00009, Peinf101Scf03039g01018, Peinf101Scf03039g01021, Peinf101Scf03039g02029, Peinf101Scf03039g03004, Peinf101Scf03039g03012, Peinf101Scf03039g04004, Peinf101Scf03039t05005, Peinf101Scf03041g00005, Peinf101Scf03050g00011, Peinf101Scf03050g00016, Peinf101Scf03051g00013, Peinf101Scf03051g01002, Peinf101Scf03051g01016, Peinf101Scf03051g01021, Peinf101Scf03051g01022,
Peinf101Scf03058g00015, Peinf101Scf03059g00012, Peinf101Scf03060g00006, Peinf101Scf03069g02006, Peinf101Scf03071g00003, Peinf101Scf03071g00022, Peinf101Scf03074g00060, Peinf101Scf03074g00067, Peinf101Scf03078g00021, Peinf101Scf03087g00006, Peinf101Scf03088g00005, Peinf101Scf03089g00009, Peinf101Scf03097g00006, Peinf101Scf03112g00032, Peinf101Scf03118g00003, Peinf101Scf03119g00017, Peinf101Scf03120g00001, Peinf101Scf03120g00003, Peinf101Scf03120g00014, Peinf101Scf03120g01001, Peinf101Scf03120g01003, Peinf101Scf03120g01004, Peinf101Scf03123g00011, Peinf101Scf03125g00009, Peinf101Scf03137g00003,
Peinf101Scf03137g00036, Peinf101Scf03137g00038, Peinf101Scf03137g00044, Peinf101Scf03137g00047, Peinf101Scf03145g00008, Peinf101Scf03145g01003, Peinf101Scf03145g01009, Peinf101Scf03167g00008, Peinf101Scf03170g00008, Peinf101Scf03171g00003, Peinf101Scf03171g02023, Peinf101Scf03171g04012, Peinf101Scf03171g04037, Peinf101Scf03171g04045, Peinf101Scf03176g00011, Peinf101Scf03182g00021, Peinf101Scf03185g00003, Peinf101Scf03187g02004, Peinf101Scf03192g00001, Peinf101Scf03193g00001, Peinf101Scf03193g00011, Peinf101Scf03196g00005, Peinf101Scf03210g00006, Peinf101Scf03214g00001, Peinf101Scf03214g00009,
Peinf101Scf03221g00019, Peinf101Scf03230g00010, Peinf101Scf03250g00011, Peinf101Scf03251g00001, Peinf101Scf03252g00021, Peinf101Scf03265g00017, Peinf101Scf03268g00006, Peinf101Scf03272g00004, Peinf101Scf03301g00019, Peinf101Scf03301g00020, Peinf101Scf03303g00009, Peinf101Scf03307g00003, Peinf101Scf03307g00032, Peinf101Scf03307g00039, Peinf101Scf03311g00011, Peinf101Scf03311g00014, Peinf101Scf03311g00022, Peinf101Scf03315g00013, Peinf101Scf03315g01016, Peinf101Scf03322g00003, Peinf101Scf03338g00008, Peinf101Scf03338g00025, Peinf101Scf03344g00004, Peinf101Scf03344g00007, Peinf101Scf03351g00005,
Peinf101Scf03351g00006, Peinf101Scf03351g00023, Peinf101Scf03354g00004, Peinf101Scf03364g00005, Peinf101Scf03371g00002, Peinf101Scf03371g00023, Peinf101Scf03386g00008, Peinf101Scf03409g00019, Peinf101Scf03409g00023, Peinf101Scf03422g00005, Peinf101Scf03422g00026, Peinf101Scf03428g00003, Peinf101Scf03432g00012, Peinf101Scf03436g00009, Peinf101Scf03438g00009, Peinf101Scf03438g00029, Peinf101Scf03438g00039, Peinf101Scf03443g01010, Peinf101Scf03443g01025, Peinf101Scf03443g01026, Peinf101Scf03443g01029, Peinf101Scf03445g00004, Peinf101Scf03448g00020, Peinf101Scf03452g00017, Peinf101Scf03456g00011,
Peinf101Scf03459g00002, Peinf101Scf03459g00003, Peinf101Scf03477g00016, Peinf101Scf03482g00010, Peinf101Scf03510g01020, Peinf101Scf03519g00020, Peinf101Scf03525g01020, Peinf101Scf03525g01027, Peinf101Scf03525g01028, Peinf101Scf03526g00023, Peinf101Scf03526g00027, Peinf101Scf03526g01024, Peinf101Scf03526g01036, Peinf101Scf03526g01038, Peinf101Scf03526g04008, Peinf101Scf03526g04020, Peinf101Scf03526g04029, Peinf101Scf03526g04035, Peinf101Scf03531g00023, Peinf101Scf03531g00027, Peinf101Scf03531g00032, Peinf101Scf03531g00034, Peinf101Scf03535g00015, Peinf101Scf03538g01017, Peinf101Scf03538g01021,
Peinf101Scf03539t00001, Peinf101Scf03542g00006, Peinf101Scf03544g00013, Peinf101Scf03546g00005, Peinf101Scf03546g00007, Peinf101Scf03546g00023, Peinf101Scf03553g00009, Peinf101Scf03555g00020, Peinf101Scf03555g00022, Peinf101Scf03555g01009, Peinf101Scf03555g01022, Peinf101Scf03555g01023, Peinf101Scf03556g00033, Peinf101Scf03558g00014, Peinf101Scf03559g00016, Peinf101Scf03559g00017, Peinf101Scf03588g00019, Peinf101Scf03593g00010, Peinf101Scf03596g00015, Peinf101Scf03596g00019, Peinf101Scf03598g00016, Peinf101Scf03604g00025, Peinf101Scf03608g00001, Peinf101Scf03615g00003, Peinf101Scf03627g00002,
Peinf101Scf03629g00009, Peinf101Scf03629g00010, Peinf101Scf03634g00006, Peinf101Scf03634g00007, Peinf101Scf03636g00010, Peinf101Scf03643g00004, Peinf101Scf03643g00028, Peinf101Scf03656g00026, Peinf101Scf03656g00027, Peinf101Scf03656g00028, Peinf101Scf03661g00007, Peinf101Scf03670g00001, Peinf101Scf03671g00002, Peinf101Scf03671g00012, Peinf101Scf03674g00009, Peinf101Scf03679g00016, Peinf101Scf03679g00023, Peinf101Scf03679g00024, Peinf101Scf03679g02024, Peinf101Scf03679g03004, Peinf101Scf03679g03019, Peinf101Scf03679g03033, Peinf101Scf03679g04035, Peinf101Scf03679g04052, Peinf101Scf03679g05049,
Peinf101Scf03679g05052, Peinf101Scf03679t03001, Peinf101Scf03682g00001, Peinf101Scf03690g00002, Peinf101Scf03690g00015, Peinf101Scf03699g00009, Peinf101Scf03700g00020, Peinf101Scf03700g00035, Peinf101Scf03701g00004, Peinf101Scf03701g00020, Peinf101Scf03701g00023, Peinf101Scf03710g00004, Peinf101Scf03714g00010, Peinf101Scf03728g00004, Peinf101Scf03731g00034, Peinf101Scf03740t00001, Peinf101Scf03740t00004, Peinf101Scf03740t00008, Peinf101Scf03742g00007, Peinf101Scf03744g00035, Peinf101Scf03744g00037, Peinf101Scf03747g00012, Peinf101Scf03747g01023, Peinf101Scf03747g01033, Peinf101Scf03747g01039,
Peinf101Scf03752g00007, Peinf101Scf03752g00025, Peinf101Scf03754g00004, Peinf101Scf03760g00003, Peinf101Scf03760g00019, Peinf101Scf03781g00002, Peinf101Scf03785g00001, Peinf101Scf03786g00011, Peinf101Scf03794g00021, Peinf101Scf03806g00041, Peinf101Scf03807g00010, Peinf101Scf03816g00033, Peinf101Scf03848g00001, Peinf101Scf03850g00016, Peinf101Scf03855g00030, Peinf101Scf03861g00017, Peinf101Scf03876g00002, Peinf101Scf03887g00004, Peinf101Scf03887g00006, Peinf101Scf03888g00009, Peinf101Scf03891g00004, Peinf101Scf03891g00010, Peinf101Scf03896g00005, Peinf101Scf03898g00001, Peinf101Scf03898g00015,
Peinf101Scf03908g00006, Peinf101Scf03914g00006, Peinf101Scf03917g00010, Peinf101Scf03920g00004, Peinf101Scf03920g00009, Peinf101Scf03921g00011, Peinf101Scf03950g00005, Peinf101Scf03964g00003, Peinf101Scf03978g00009, Peinf101Scf03979g00003, Peinf101Scf03979g00012, Peinf101Scf03993g00022, Peinf101Scf03993g01002, Peinf101Scf03993g01022, Peinf101Scf03994g02012, Peinf101Scf03994g03003, Peinf101Scf03994g03026, Peinf101Scf04001g00001, Peinf101Scf04006g00010, Peinf101Scf04008g00018, Peinf101Scf04011g00001, Peinf101Scf04017g00016, Peinf101Scf04017g00030, Peinf101Scf04017g01010, Peinf101Scf04017g01075,
Peinf101Scf04017g01077, Peinf101Scf04025g00030, Peinf101Scf04030g00016, Peinf101Scf04030g00017, Peinf101Scf04055g00006, Peinf101Scf04055g00018, Peinf101Scf04072g01008, Peinf101Scf04072t01001, Peinf101Scf04083g00009, Peinf101Scf04087g00004, Peinf101Scf04098g00011, Peinf101Scf04103g00003, Peinf101Scf04103g00005, Peinf101Scf04103g00035, Peinf101Scf04103g00040, Peinf101Scf04103g00050, Peinf101Scf04103g00057, Peinf101Scf04103g00063, Peinf101Scf04103g00071, Peinf101Scf04103g00080, Peinf101Scf04104g00004, Peinf101Scf04116g00008, Peinf101Scf04117g00018, Peinf101Scf04117g00025, Peinf101Scf04139g00003,
Peinf101Scf04140g00004, Peinf101Scf04149g00001, Peinf101Scf04155g01009, Peinf101Scf04166g00018, Peinf101Scf04170g00007, Peinf101Scf04174g00010, Peinf101Scf04174g00012, Peinf101Scf04184g00012, Peinf101Scf04186g00003, Peinf101Scf04190g00005, Peinf101Scf04192g00003, Peinf101Scf04195g00001, Peinf101Scf04208g00014, Peinf101Scf04218g01024, Peinf101Scf04218g01028, Peinf101Scf04218g02002, Peinf101Scf04220g01001, Peinf101Scf04220g01004, Peinf101Scf04222g00008, Peinf101Scf04224g00012, Peinf101Scf04235g00027, Peinf101Scf04256g00006, Peinf101Scf04259g00013, Peinf101Scf04269g00035, Peinf101Scf04286g00002,
Peinf101Scf04294g00010, Peinf101Scf04311g00026, Peinf101Scf04311g00032, Peinf101Scf04312g00017, Peinf101Scf04315g00004, Peinf101Scf04326g00003, Peinf101Scf04328g00019, Peinf101Scf04339g00014, Peinf101Scf04348g00006, Peinf101Scf04349g00004, Peinf101Scf04356g00004, Peinf101Scf04356g00022, Peinf101Scf04359g00014, Peinf101Scf04366g00010, Peinf101Scf04369g00018, Peinf101Scf04369g00020, Peinf101Scf04380g00008, Peinf101Scf04387g00004, Peinf101Scf04394g00017, Peinf101Scf04403g00024, Peinf101Scf04403g00027, Peinf101Scf04403g00029, Peinf101Scf04403g00030, Peinf101Scf04403g01005, Peinf101Scf04403g01009,
Peinf101Scf04403g01014, Peinf101Scf04403g01016, Peinf101Scf04403g02009, Peinf101Scf04403g02032, Peinf101Scf04403g03006, Peinf101Scf04403g03063, Peinf101Scf04403g03069, Peinf101Scf04403g03073, Peinf101Scf04403g03078, Peinf101Scf04408g00009, Peinf101Scf04429g00010, Peinf101Scf04439g00001, Peinf101Scf04463g00002, Peinf101Scf04465g00001, Peinf101Scf04465g00005, Peinf101Scf04476g00007, Peinf101Scf04495g00014, Peinf101Scf04495g00029, Peinf101Scf04503g00013, Peinf101Scf04507g00008, Peinf101Scf04508g00003, Peinf101Scf04519g00004, Peinf101Scf04523g00010, Peinf101Scf04527g00010, Peinf101Scf04544g00002,
Peinf101Scf04549g00005, Peinf101Scf04556g00001, Peinf101Scf04560g00016, Peinf101Scf04561g00035, Peinf101Scf04561g00048, Peinf101Scf04561g00055, Peinf101Scf04562g00020, Peinf101Scf04562g00032, Peinf101Scf04570g00005, Peinf101Scf04571g00011, Peinf101Scf04589g00004, Peinf101Scf04640g00028, Peinf101Scf04644g00006, Peinf101Scf04663g00009, Peinf101Scf04669g00018, Peinf101Scf04680g00011, Peinf101Scf04682g00003, Peinf101Scf04682g00019, Peinf101Scf04686g00018, Peinf101Scf04686g00019, Peinf101Scf04727g00011, Peinf101Scf04738g00004, Peinf101Scf04740g00005, Peinf101Scf04741g00001, Peinf101Scf04744g00014,
Peinf101Scf04797g00004, Peinf101Scf04840g00001, Peinf101Scf04858g00011, Peinf101Scf04861g00003, Peinf101Scf04863g00012, Peinf101Scf04901g00012, Peinf101Scf04901g00022, Peinf101Scf04907g00002, Peinf101Scf04907g00005, Peinf101Scf04913g00005, Peinf101Scf04923g00002, Peinf101Scf04926g00021, Peinf101Scf04926g00024, Peinf101Scf04926g00030, Peinf101Scf04936g00010, Peinf101Scf04949g00005, Peinf101Scf04951g00003, Peinf101Scf04951g00024, Peinf101Scf04968g00007, Peinf101Scf04980g00001, Peinf101Scf04994g00001, Peinf101Scf04997g00003, Peinf101Scf05010g00021, Peinf101Scf05010g00022, Peinf101Scf05020g00014,
Peinf101Scf05020g00044, Peinf101Scf05020g00047, Peinf101Scf05020g00048, Peinf101Scf05020g00049, Peinf101Scf05021g00016, Peinf101Scf05033g00001, Peinf101Scf05042g00001, Peinf101Scf05042g00009, Peinf101Scf05044g00007, Peinf101Scf05044t00001, Peinf101Scf05046g00009, Peinf101Scf05053g00004, Peinf101Scf05053g00024, Peinf101Scf05088g00008, Peinf101Scf05095g00009, Peinf101Scf05095g00024, Peinf101Scf05095g00025, Peinf101Scf05095g01023, Peinf101Scf05095g01033, Peinf101Scf05095g01041, Peinf101Scf05095g02047, Peinf101Scf05095g02063, Peinf101Scf05096g00030, Peinf101Scf05147g00009, Peinf101Scf05149g00005,
Peinf101Scf05157g00018, Peinf101Scf05157g00021, Peinf101Scf05161g00011, Peinf101Scf05168g00038, Peinf101Scf05168g00047, Peinf101Scf05168g00057, Peinf101Scf05168g00066, Peinf101Scf05168g00071, Peinf101Scf05168g00079, Peinf101Scf05179g00004, Peinf101Scf05179g00018, Peinf101Scf05179g00027, Peinf101Scf05179g00031, Peinf101Scf05181g00003, Peinf101Scf05184g00014, Peinf101Scf05193g00014, Peinf101Scf05205g00013, Peinf101Scf05208g00001, Peinf101Scf05217g00005, Peinf101Scf05251g00010, Peinf101Scf05269g00007, Peinf101Scf05269g00029, Peinf101Scf05269g00031, Peinf101Scf05269g00035, Peinf101Scf05269g00036,
Peinf101Scf05324g00003, Peinf101Scf05325g00004, Peinf101Scf05352g00007, Peinf101Scf05363g00044, Peinf101Scf05363g00061, Peinf101Scf05374g00003, Peinf101Scf05389g00001, Peinf101Scf05408g00011, Peinf101Scf05408g00012, Peinf101Scf05409g00005, Peinf101Scf05410g00027, Peinf101Scf05410g01046, Peinf101Scf05420g00002, Peinf101Scf05420g00005, Peinf101Scf05424g00007, Peinf101Scf05424g00021, Peinf101Scf05424g00022, Peinf101Scf05442g00003, Peinf101Scf05457g00004, Peinf101Scf05471g00006, Peinf101Scf05495g00007, Peinf101Scf05495g00032, Peinf101Scf05495g00042, Peinf101Scf05495g00047, Peinf101Scf05499g00010,
Peinf101Scf05543g00006, Peinf101Scf05577g00049, Peinf101Scf05577g00056, Peinf101Scf05577g00074, Peinf101Scf05598g00008, Peinf101Scf05604g00003, Peinf101Scf05604g00004, Peinf101Scf05638g00009, Peinf101Scf05667g00003, Peinf101Scf05677g00004, Peinf101Scf05690g00009, Peinf101Scf05729g00008, Peinf101Scf05738g00026, Peinf101Scf05739g00004, Peinf101Scf05781g00014, Peinf101Scf05852g00005, Peinf101Scf05880g00001, Peinf101Scf05888g00029, Peinf101Scf05888g00046, Peinf101Scf05925g00004, Peinf101Scf05932g00022, Peinf101Scf05944g00004, Peinf101Scf05953g00011, Peinf101Scf05953g00023, Peinf101Scf05961g00009,
Peinf101Scf05966g00006, Peinf101Scf06002g00030, Peinf101Scf06047g00001, Peinf101Scf06066g00001, Peinf101Scf06086g00020, Peinf101Scf06105g00002, Peinf101Scf06135g00002, Peinf101Scf06155g00006, Peinf101Scf06241g00003, Peinf101Scf06251g00012, Peinf101Scf06265g00002, Peinf101Scf06303g00009, Peinf101Scf06306g00015, Peinf101Scf06369g00003, Peinf101Scf06369g00004, Peinf101Scf06369g00005, Peinf101Scf06406g00004, Peinf101Scf06431g00033, Peinf101Scf06431t00001, Peinf101Scf06478g00003, Peinf101Scf06501g00008, Peinf101Scf06504g00004, Peinf101Scf06506g00040, Peinf101Scf06506g00043, Peinf101Scf06518g00001,
Peinf101Scf06527g00005, Peinf101Scf06528g00008, Peinf101Scf06540g00015, Peinf101Scf06565g00009, Peinf101Scf06607g00003, Peinf101Scf06607g00018, Peinf101Scf06607g00019, Peinf101Scf06607g00028, Peinf101Scf06607g00030, Peinf101Scf06610g00026, Peinf101Scf06610g00035, Peinf101Scf06659g00003, Peinf101Scf06697g00001, Peinf101Scf06728g00011, Peinf101Scf06747g00018, Peinf101Scf06747g00022, Peinf101Scf06747g00026, Peinf101Scf06814g01030, Peinf101Scf06816g00003, Peinf101Scf06817g00007, Peinf101Scf06832g00002, Peinf101Scf06916g00033, Peinf101Scf06940g00004, Peinf101Scf06960g00003, Peinf101Scf06960g00009,
Peinf101Scf06989g00004, Peinf101Scf07013g00004, Peinf101Scf07023g00013, Peinf101Scf07115g00018, Peinf101Scf07153g00011, Peinf101Scf07160g00010, Peinf101Scf07164g00009, Peinf101Scf07173g00026, Peinf101Scf07173g00031, Peinf101Scf07173g00040, Peinf101Scf07181g00001, Peinf101Scf07184g00015, Peinf101Scf07196g00004, Peinf101Scf07196g00015, Peinf101Scf07239g00019, Peinf101Scf07268g00004, Peinf101Scf07318g00011, Peinf101Scf07326g00003, Peinf101Scf07337g00004, Peinf101Scf07353g00027, Peinf101Scf07353g00030, Peinf101Scf07361g00023, Peinf101Scf07373g00013, Peinf101Scf07386g00014, Peinf101Scf07426g00005,
Peinf101Scf07461g00011, Peinf101Scf07461g00012, Peinf101Scf07466g00006, Peinf101Scf07613g00003, Peinf101Scf07614g00002, Peinf101Scf07698g00007, Peinf101Scf07708g00004, Peinf101Scf07715g00001, Peinf101Scf07783g00003, Peinf101Scf07836g00012, Peinf101Scf07854g00001, Peinf101Scf07857g00007, Peinf101Scf07998g00008, Peinf101Scf08060g00006, Peinf101Scf08084g00001, Peinf101Scf08155g00017, Peinf101Scf08176g00017, Peinf101Scf08176g00018, Peinf101Scf08199g00001, Peinf101Scf08306g00019, Peinf101Scf08452g00012, Peinf101Scf08452g00013, Peinf101Scf08519g00002, Peinf101Scf08519g00004, Peinf101Scf08521g00004,
Peinf101Scf08553g00003, Peinf101Scf08574g00016, Peinf101Scf08590g00012, Peinf101Scf08608g00007, Peinf101Scf08608g00009, Peinf101Scf08652g00013, Peinf101Scf08693g00004, Peinf101Scf08693g00005, Peinf101Scf08732g00006, Peinf101Scf08737g00006, Peinf101Scf08765g00010, Peinf101Scf08797g00004, Peinf101Scf08813g00003, Peinf101Scf08825g00006, Peinf101Scf08917g00006, Peinf101Scf08947g00013, Peinf101Scf08967g00011, Peinf101Scf08978g00002, Peinf101Scf08990g00007, Peinf101Scf09009g00004, Peinf101Scf09010g00010, Peinf101Scf09094g00011, Peinf101Scf09171g00007, Peinf101Scf09216g00001, Peinf101Scf09248g00005,
Peinf101Scf09393g00003, Peinf101Scf09438g00014, Peinf101Scf09549g00003, Peinf101Scf09562g00008, Peinf101Scf09636g00006, Peinf101Scf09636g00007, Peinf101Scf09667g00009, Peinf101Scf09751g00001, Peinf101Scf09809g00008, Peinf101Scf09831g00011, Peinf101Scf09944g00004, Peinf101Scf10063g00004, Peinf101Scf10127g00004, Peinf101Scf10265g00003, Peinf101Scf10299g00001, Peinf101Scf10337g00005, Peinf101Scf10361g00009, Peinf101Scf10413g00001, Peinf101Scf10597g00010, Peinf101Scf10816g00005, Peinf101Scf10978g00002, Peinf101Scf10985g00009, Peinf101Scf10985g00010, Peinf101Scf11038g00005, Peinf101Scf11072g00004
